Acyl-CoA synthetase pathway

Organism: Cucumis melo
Source: Plant Reactome R-CML-1119623

Inferred computationally, by protein orthology, from the curated rice pathway; names of forms and residue numbers follow that pathway's proteins.

Part of: Fatty acid and lipid metabolism

Steps:

(1) a fatty acid+coenzyme A+ATP->a fatty acyl CoA+diphosphate+AMP
Equation: a fatty acid + CoA-SH + ATP → FACoA + PPi + AMP
Compartment: cytosol
Enzyme or catalyst: Long-chain-fatty-acid--CoA ligase., long-chain fatty acid-CoA ligase activity (EC 6.2.1.3)
Where:
  a fatty acid = fatty acid
  CoA-SH = coenzyme A(4-)
  FACoA = fatty acyl-CoA(4-)
  Long-chain-fatty-acid--CoA ligase. = any of LOC103487586, LOC103500501

Genes (2): LOC103487586, LOC103500501